# alpha-Linolenic acid metabolism - Pseudoalteromonas marina
KEGG pathway pmaa00592
Organism: Pseudoalteromonas marina (Prokaryotes > Bacteria > other Gammaproteobacteria > Pseudoalteromonas)
Genes are placed on KEGG's reference pathway by orthology. The organism may not use every step.
Class: Metabolism > Lipid metabolism

## Reactions
- 3-Oxo-OPC8-CoA => OPC6-CoA. OPC6-CoA + Acetyl-CoA <=> CoA + 3-Oxo-OPC8-CoA (R07891, EC 2.3.1.16). Catalysed by acetyl-CoA acyltransferase: fadI (CPA52_11200), CPA52_15975.
- 3-Oxo-OPC6-CoA => OPC4-CoA. OPC4-CoA + Acetyl-CoA <=> CoA + 3-Oxo-OPC6-CoA (R07895, EC 2.3.1.16). Catalysed by acetyl-CoA acyltransferase: fadI, CPA52_15975.
- 3-Oxo-OPC4-CoA => (+)-7-Isojasmonic acid CoA. (+)-7-Isojasmonic acid CoA + Acetyl-CoA <=> CoA + 3-Oxo-OPC4-CoA (R07899, EC 2.3.1.16). Catalysed by acetyl-CoA acyltransferase: fadI, CPA52_15975.
- Phosphatidylcholine => (9Z,12Z,15Z)-Octadecatrienoic acid. Phosphatidylcholine + H2O <=> 1-Acyl-sn-glycero-3-phosphocholine + (9Z,12Z,15Z)-Octadecatrienoic acid (R07859, EC 3.1.1.4). Catalysed by phospholipase A1/A2: CPA52_01040.
- Phosphatidylcholine => (9Z,12Z,15Z)-Octadecatrienoic acid. Phosphatidylcholine + H2O <=> 2-Acyl-sn-glycero-3-phosphocholine + (9Z,12Z,15Z)-Octadecatrienoic acid (R07860, EC 3.1.1.32). Catalysed by phospholipase A1/A2: CPA52_01040.
